PpGpp biosynthesis in Nonomuraea terrae

Class: Purine metabolism. Proteins placed by automatic annotation (unreviewed entries).

Sub-pathway: ppGpp from GTP
Step 1 of 2: GTP diphosphokinase (EC 2.7.6.5). Genes: E1286_22995 (A0A4R4YLE2)
  GTP + ATP = guanosine 3'-diphosphate 5'-triphosphate + AMP [RHEA:22088]
